One subsystem of Gut microbiome atlas model msp_1100, a genome-scale metabolic model of unclassified Clostridiales 5 (metagenomic species pangenome msp_1100): 9 reactions.
The model file names no subsystems; reactions are grouped by the subsystem or pathway that their identifiers have in BiGG, VMH, KEGG or MetaCyc, so a group may be only a fragment of its pathway.

reaction | equation | compartment | EC | gene rule | PMID
5'-deoxy-5-fluorocytidine aminohydrolase | NH3 + Doxifluridine → H2O + H+ + 5'-Deoxy-5-fluorocytidine | cytosol | 3.5.4.5 | - | -
5-fluorouridine monophosphate:diphosphate | PRPP + 5-FU → PPi + 5-Fluorouridine monophosphate | cytosol | 2.4.2.10 | - | -
ATP:5-fluorouridine 5'-phosphotransferase | ATP + 5-Fluorouridine ⇌ ADP + 5-Fluorouridine monophosphate | cytosol | 2.7.1.48 | - | -
ATP:5-fluorodeoxyuridine 5'-phosphotransferase | ATP + Floxuridine → ADP + 5-Fluorodeoxyuridine monophosphate | cytosol | 2.7.1.21 | - | -
6-thioinosine 5'-monophosphate:diphosphate | PRPP + Mercaptopurine ⇌ PPi + 6-Thioinosine 5'-monophosphate | cytosol | 2.4.2.8 | - | -
6-thioinosine 5'-monophosphate:NAD+ oxidoreductase | H2O + NAD + 6-Thioinosine 5'-monophosphate ⇌ NADH + H+ + 6-Thioxanthine 5'-monophosphate | cytosol | 1.1.1.205 | - | -
6-methylthiopurine 5'-monophosphate ribonucleotide:diphosphate | PRPP + 6-Methylmercaptopurine → PPi + 6-Methylthioinosine-5'-monophosphate | cytosol | 2.4.2.8 | - | -
6-thioguanosine monophosphate:diphosphate | PRPP + Thioguanine ⇌ PPi + 6-Thioguanosine monophosphate | cytosol | 2.4.2.8 | - | -
6-thioxanthine 5'-monophosphate:L-glutamine amido-ligase | PPi + AMP + L-Glutamate + H+ + 6-Thioguanosine monophosphate → H2O + ATP + L-Glutamine + 6-Thioxanthine 5'-monophosphate | cytosol | 6.3.5.2 | - | -

Subsystem: Drug metabolism - other enzymes